Pathway: Phagosome - Lynx rufus (bobcat)
KEGG pathway lruf04145
Organism: Lynx rufus (bobcat) (Eukaryotes > Animals > Mammals > Carnivora)
The steps and any description are KEGG's general ones. This genome's genes are matched to them by orthology.
Class: Cellular Processes > Transport and catabolism

Interactions and regulation (reference wiring, genes placed by orthology)
- The complex of EEA1 + RAB5A/RAB5B/RAB5C binds PIK3C3.
- The complex of DYNC1H1 group (DYNC1H1, DYNC2H1, DYNC1I2, DYNC1I1, DYNC1LI2, DYNC1LI1) + RAB7A/RAB7B + RILP binds the complex of TUBA1A group (TUBA1A, TUBAL3, TUBA8, 124501003 [TUBA], 124501592 [TUBA], 124510016 [TUBA], 124515504 [TUBA], 124516496 [TUBA], 124519869 [TUBA], 124519870 [TUBA], 124519871 [TUBA]) + TUBB1 group (TUBB1, TUBB6, TUBB4B, TUBB4A, TUBB2A, TUBB, 124510783 [TUBB], 124528698 [TUBB]).
- TUBA1A group binds TUBB1 group.

Genes
- PIK3C3 (124517564): phosphatidylinositol 3-kinase [K00914; EC 2.7.1.137]
- PIKFYVE (124514679): 1-phosphatidylinositol 3-phosphate 5-kinase isoform X1 [K00921; EC 2.7.1.150]
- PIK3CD (124514827): phosphatidylinositol-4,5-bisphosphate 3-kinase catalytic subunit alpha/beta/delta [K00922; EC 2.7.1.153]
- PIK3CB (124525968): phosphatidylinositol-4,5-bisphosphate 3-kinase catalytic subunit alpha/beta/delta [K00922; EC 2.7.1.153]
- PIK3CA (124527077): phosphatidylinositol-4,5-bisphosphate 3-kinase catalytic subunit alpha/beta/delta [K00922; EC 2.7.1.153]
- ALPL (124515856): alkaline phosphatase, tissue-nonspecific isozyme [K01077; EC 3.1.3.1]
- ALPI (124515903): intestinal-type alkaline phosphatase-like [K01077; EC 3.1.3.1]
- CTSG (124508203): cathepsin G [K01319; EC 3.4.21.20]
- 124527663: leukocyte elastase [K01327; EC 3.4.21.37]
- CTSB (124520425): cathepsin B [K01363; EC 3.4.22.1]
- 124525152: cathepsin L [K01365; EC 3.4.22.15]
- 124525165: cathepsin L [K01365; EC 3.4.22.15]
- 124525191: cathepsin L [K01365; EC 3.4.22.15]
- 124525250: cathepsin L [K01365; EC 3.4.22.15]
- 124525302: cathepsin L [K01365; EC 3.4.22.15]
- 124525344: cathepsin L [K01365; EC 3.4.22.15]
- 124525380: cathepsin L [K01365; EC 3.4.22.15]
- 124525410: cathepsin L [K01365; EC 3.4.22.15]
- 124525474: cathepsin L [K01365; EC 3.4.22.15]
- CTSS (124514705): cathepsin S [K01368; EC 3.4.22.27]
- CTSK (124516160): cathepsin K [K01371; EC 3.4.22.38]
- CTSD (124527879): cathepsin D [K01379; EC 3.4.23.5]
- MMP8 (124504839): matrix metalloproteinase-8 (neutrophil collagenase) [K01402; EC 3.4.24.34]
- MMP9 (124503402): matrix metalloproteinase-9 (gelatinase B) [K01403; EC 3.4.24.35]
- DNM1 (124504683): dynamin-1-like [K01528; EC 3.6.5.5]
- ATP6V1H (124507644): V-type H+-transporting ATPase subunit H [K02144]
- ATP6V1A (124526230): V-type H+-transporting ATPase subunit A [K02145; EC 7.1.2.2]
- ATP6V0D2 (124507446): V-type H+-transporting ATPase subunit d [K02146]
- ATP6V0D1 (124511398): V-type H+-transporting ATPase subunit d [K02146]
- ATP6V1B1 (124504294): V-type H+-transporting ATPase subunit B [K02147]
- ATP6V1B2 (124520082): V-type H+-transporting ATPase subunit B [K02147]
- ATP6V1C2 (124503423): V-type H+-transporting ATPase subunit C [K02148]
- ATP6V1C1 (124518977): V-type H+-transporting ATPase subunit C [K02148]
- ATP6V1D (124512105): V-type H+-transporting ATPase subunit D [K02149]
- ATP6V1E1 (124501777): V-type H+-transporting ATPase subunit E [K02150]
- ATP6V1E2 (124503581): V-type H+-transporting ATPase subunit E [K02150]
- ATP6V1F (124523996): V-type H+-transporting ATPase subunit F [K02151]
- ATP6V1G1 (124503412): V-type H+-transporting ATPase subunit G [K02152]
- ATP6V1G3 (124510412): V-type H+-transporting ATPase subunit G [K02152]
- ATP6V1G2 (124528593): V-type H+-transporting ATPase subunit G [K02152]
- ATP6V0E1 (124520286): V-type H+-transporting ATPase subunit e [K02153]
- ATP6V0E2 (124524822): V-type H+-transporting ATPase subunit e [K02153]
- TCIRG1 (124504606): V-type H+-transporting ATPase subunit a [K02154]
- ATP6V0A2 (124518170): V-type H+-transporting ATPase subunit a [K02154]
- ATP6V0A1 (124522203): V-type H+-transporting ATPase subunit a [K02154]
- ATP6V0A4 (124524025): V-type H+-transporting ATPase subunit a [K02154]
- ATP6V0C (124525520): V-type H+-transporting ATPase 16kDa proteolipid subunit [K02155]
- PIK3R3 (124514527): phosphoinositide-3-kinase regulatory subunit alpha/beta/delta [K02649]
- PIK3R1 (124517840): phosphoinositide-3-kinase regulatory subunit alpha/beta/delta [K02649]
- PIK3R2 (124523730): phosphoinositide-3-kinase regulatory subunit alpha/beta/delta [K02649]
- ATP6V0B (124515889): V-type H+-transporting ATPase 21kDa proteolipid subunit [K03661]
- ATP6AP1 (124525823): V-type H+-transporting ATPase S1 subunit [K03662]
- 124522820: complement component 3 [K03990]
- 124522854: complement component 3 [K03990]
- 124522856: complement component 3 [K03990]
- 124522857: complement component 3 [K03990]
- 124522858: complement component 3 [K03990]
- 124523587: complement component 3 [K03990]
- 124523589: complement component 3 [K03990]
- 124523590: complement component 3 [K03990]
- 124524010: complement component 3 [K03990]
- MBL2 (124506500): mannose-binding protein A-like [K03991]
- CR1L (124510073): complement component (3b/4b) receptor 1 [K04011]
- CD14 (124516555): monocyte differentiation antigen CD14 [K04391]
- RAC1 (124519305): Ras-related C3 botulinum toxin substrate 1 [K04392]
- DCTN1 (124502964): dynactin subunit 1 [K04648]
- CFTR (124524870): cystic fibrosis transmembrane conductance regulator [K05031; EC 5.6.1.6]
- TLR1 (124520636): toll-like receptor 1 [K05398]
- TAP1 (124528921): ATP-binding cassette, subfamily B (MDR/TAP), member 2 [K05653; EC 7.4.2.14]
- TAP2 (124528922): ATP-binding cassette, subfamily B (MDR/TAP), member 3 [K05654; EC 7.4.2.14]
- ACTB (124519153): actin, cytoplasmic 1 [K05692]
- ACTG1 (124522513): actin, cytoplasmic 2 [K05692]
- ITGB1 (124501220): integrin beta 1 [K05719]
- SYK (124527767): tyrosine-protein kinase SYK isoform X1 [K05855; EC 2.7.10.2]
- CD36 (124524130): CD36 antigen [K06259]
- ITGAM (124517946): integrin alpha M [K06461]
- 124509902: low affinity immunoglobulin gamma Fc receptor III [K06463]
- ITGB2 (124526693): integrin beta 2 [K06464]
- ITGA2 (124521689): integrin alpha-2 [K06481]
- ITGA5 (124501243): integrin alpha-5 isoform X1 [K06484]
- ITGAV (124515657): integrin alpha V [K06487]
- ITGB3 (124513557): integrin beta-3 [K06493]
- CD63 (124501703): CD63 antigen [K06497]
- FCGR1A (124515442): high affinity immunoglobulin gamma Fc receptor I [K06498]
- FCAR (124527717): CD89 antigen [K06513]
- MSR1 (124520672): macrophage scavenger receptor 1 [K06558]
- MRC1 (124501816): macrophage mannose receptor 1 [K06560]
- MRC2 (124513551): C-type mannose receptor 2 isoform X1 [K06560]
- PLA2R1 (124515490): secretory phospholipase A2 receptor [K06560]
- CD209 (124524505): CD209 antigen-like protein E [K06563]
- ITGB5 (124526267): integrin beta-5 [K06588]
- 124514607: MHC class I antigen [K06751]
- 124528147: MHC class I antigen [K06751]
- 124528156: MHC class I antigen [K06751]
- 124528157: MHC class I antigen [K06751]
- 124528159: MHC class I antigen [K06751]
- 124528160: MHC class I antigen [K06751]
- 124528392: MHC class I antigen [K06751]
- 124527968: MHC class II antigen [K06752]
- 124527969: MHC class II antigen [K06752]
- 124527970: MHC class II antigen [K06752]
- 124528564: MHC class II antigen [K06752]
- 124528600: MHC class II antigen [K06752]
- 124528621: MHC class II antigen [K06752]
- 124528730: MHC class II antigen [K06752]
- 124528769: MHC class II antigen [K06752]
- 124528840: MHC class II antigen [K06752]
- 124529193: MHC class II antigen [K06752]
- 124529194: MHC class II antigen [K06752]
- SEC61G (124524766): protein transport protein Sec61 subunit gamma [K07342]
- TUBA1A (124501002): tubulin alpha-1A chain [K07374]
- 124501003: tubulin alpha-1C chain [K07374]
- TUBAL3 (124501242): tubulin alpha chain-like 3 [K07374]
- 124501592: tubulin alpha-1B chain [K07374]
- TUBA8 (124502307): tubulin alpha-8 chain [K07374]
- 124510016: LOW QUALITY PROTEIN: tubulin alpha-8 chain-like [K07374]
- 124515504: tubulin alpha-1A chain-like [K07374]
- 124516496: tubulin alpha-4A chain isoform X1 [K07374]
- 124519869: tubulin alpha-3 chain [K07374]
- 124519870: tubulin alpha-3 chain [K07374]
- 124519871: tubulin alpha-3 chain [K07374]
- TUBB1 (124502929): tubulin beta-1 chain-like [K07375]
- 124510783: uncharacterized protein LOC124510783 [K07375]
- TUBB6 (124519836): tubulin beta-5 chain [K07375]
- TUBB4B (124522402): tubulin beta-4B chain [K07375]
- TUBB4A (124524579): tubulin beta-4A chain [K07375]
- TUBB2A (124528641): tubulin beta-2A chain [K07375]
- 124528698: tubulin beta-2B chain [K07375]
- TUBB (124529300): tubulin beta chain [K07375]
- RAC2 (124501030): Ras-related C3 botulinum toxin substrate 2 [K07860]
- RAB27A (124508573): Ras-related protein Rab-27A [K07885]
- RAB27B (124517097): Ras-related protein Rab-27B [K07886]
- RAB5A (124526069): Ras-related protein Rab-5A [K07887]
- RAB5B (124501402): Ras-related protein Rab-5B [K07888]
- RAB5C (124522107): Ras-related protein Rab-5C [K07889]
- RAB7A (124524716): Ras-related protein Rab-7A [K07897; EC 3.6.5.2]
- RAB7B (124510391): Ras-related protein Rab-7B [K07898]
- 124511575: cytochrome b-245, alpha polypeptide [K08009]
- NCF2 (124510150): neutrophil cytosolic factor 2 [K08010]
- NCF1 (124519160): neutrophil cytosolic factor 1 [K08011]
- NCF4 (124501203): neutrophil cytosolic factor 4 [K08012]
- CANX (124514713): calnexin isoform X1 [K08054]
- CALR (124523757): calreticulin [K08057]
- PIK3R4 (124526108): phosphoinositide 3-kinase regulatory subunit 4 [K08333; EC 2.7.11.1]
- ATG12 (124515075): ubiquitin-like protein ATG12 [K08336]
- ATG7 (124524150): ubiquitin-like modifier-activating enzyme ATG7 isoform X1 [K08337]
- ATG5 (124528571): autophagy-related protein 5 [K08339]
- GABARAPL1 (124501727): gamma-aminobutyric acid receptor-associated protein-like 1 [K08341]
- ATG4C (124516031): cysteine protease ATG4C isoform X1 [K08342; EC 3.4.22.-]
- ATG3 (124527092): ubiquitin-like-conjugating enzyme ATG3 [K08343]
- STX7 (124528914): syntaxin 7 [K08488]
- STX18 (124520136): syntaxin 18 [K08492]
- SNAP23 (124508672): synaptosomal-associated protein 23 [K08508]
- 124521098: vesicle-associated membrane protein 714-like [K08515]
- SEC22B (124515472): vesicle transport protein SEC22 [K08517]
- OLR1 (124502048): oxidized low-density lipoprotein receptor 1-like [K08763]
- SEC61B (124502337): protein transport protein Sec61 subunit beta [K09481]
- COLEC12 (124517551): collectin-12 [K10062]
- COLEC11 (124503605): collectin-11 isoform X1 [K10066]
- 124506503: pulmonary surfactant-associated protein A-like isoform X1 [K10067]
- SFTPD (124506495): pulmonary surfactant-associated protein D-like [K10068]
- CLEC7A (124501257): C-type lectin domain family 7 member A-like isoform X1 [K10074]
- M6PR (124501333): cation-dependent mannose-6-phosphate receptor isoform X1 [K10089]
- TLR2 (124520186): toll-like receptor 2 [K10159]
- TLR4 (124503507): toll-like receptor 4 [K10160]
- TLR6 (124520634): toll-like receptor 6 [K10169]
- DYNC1H1 (124512511): cytoplasmic dynein 1 heavy chain 1 [K10413]
- DYNC2H1 (124506448): cytoplasmic dynein 2 heavy chain 1 [K10414]
- DYNC1I2 (124515296): cytoplasmic dynein 1 intermediate chain 2 isoform X1 [K10415]
- DYNC1I1 (124524133): cytoplasmic dynein 1 intermediate chain 1 isoform X1 [K10415]
- DYNC1LI2 (124511365): cytoplasmic dynein 1 light intermediate chain 2 isoform X1 [K10416]
- DYNC1LI1 (124526212): cytoplasmic dynein 1 light intermediate chain 1 [K10416]
- DYNC2LI1 (124504106): cytoplasmic dynein 2 light intermediate chain 1 [K10417]
- 124506844: LOW QUALITY PROTEIN: dynein light chain 1, cytoplasmic-like [K10418]
- DYNLL2 (124513192): dynein light chain 2, cytoplasmic isoform X1 [K10418]
- DYNLL1 (124518416): dynein light chain 1, cytoplasmic [K10418]
- DYNLRB1 (124503622): dynein light chain roadblock-type 1 [K10419]
- DYNLRB2 (124510771): dynein light chain roadblock-type 2 [K10419]
- DYNLT3 (124509443): dynein light chain Tctex-type 3 [K10420]
- DYNLT1 (124529388): dynein light chain Tctex-type 1 [K10420]
- DCTN2 (124501140): dynactin subunit 2 isoform X1 [K10424]
- DCTN3 (124501494): dynactin subunit 3 isoform X1 [K10425]
- DCTN4 (124521244): dynactin subunit 4 isoform X1 [K10426]
- DCTN5 (124517769): dynactin subunit 5 isoform X1 [K10427]
- DCTN6 (124520764): dynactin subunit 6 isoform X1 [K10428]
- MAP1LC3A (124503829): microtubule-associated proteins 1A/1B light chain 3A [K10435]
- MAP1LC3C (124509804): microtubule-associated proteins 1A/1B light chain 3C-like [K10435]
- 124509809: microtubule-associated proteins 1A/1B light chain 3C-like [K10435]
- MAP1LC3B (124511562): microtubule-associated proteins 1A/1B light chain 3B [K10435]
- 124517357: microtubule-associated proteins 1A/1B light chain 3B-like [K10435]
- MPO (124512901): myeloperoxidase [K10789; EC 1.11.2.2]
- SEC61A2 (124502268): protein transport protein Sec61 subunit alpha isoform X1 [K10956]
- SEC61A1 (124523778): protein transport protein Sec61 subunit alpha [K10956]
- ANPEP (124517301): aminopeptidase N [K11140; EC 3.4.11.2]
- HGS (124522514): hepatocyte growth factor-regulated tyrosine kinase substrate [K12182]
- EEA1 (124501323): early endosome antigen 1 [K12478]
- FCGR2B (124509903): low affinity immunoglobulin gamma Fc receptor II-b [K12560]
- NOS1 (124518489): nitric-oxide synthase, brain [K13240; EC 1.14.13.39]
- STX4 (124517864): syntaxin 4 [K13502]
- VAMP3 (124515332): vesicle-associated membrane protein 3 [K13505]
- STX12 (124514949): syntaxin-12 [K13813]
- CORO1A (124517742): coronin-1A [K13882]
- RILP (124513291): Rab-interacting lysosomal protein [K13883]
- MARCO (124515920): macrophage receptor with collagenous structure [K13884]
- SCARB1 (124522014): scavenger receptor class B member 1 isoform X1 [K13885]
- ALB (124520910): albumin [K16141]
- ACTR1B (124503677): beta-centractin isoform X1 [K16575]
- ACTR1A (124507096): alpha-centractin isoform X1 [K16575]
- ACTR10 (124512154): actin-related protein 10 isoform X1 [K16576]
- THBS1 (124508718): thrombospondin 1 [K16857]
- LTF (124523053): lactotransferrin [K17283; EC 3.4.21.-]
- ATG16L1 (124516639): autophagy-related protein 16-1 [K17890]
- RUBCN (124526280): run domain Beclin-1 interacting and cysteine-rich containing protein [K19330]
- RABGEF1 (124519132): Rab5 GDP/GTP exchange factor [K20131]
- VPS11 (124505263): vacuolar protein sorting-associated protein 11 [K20179]
- VPS16 (124503285): vacuolar protein sorting-associated protein 16 [K20180]
- VPS18 (124508697): vacuolar protein sorting-associated protein 18 [K20181]
- VPS33A (124518138): vacuolar protein sorting-associated protein 33A [K20182]
- VPS39 (124508676): Vam6/Vps39-like protein vacuolar protein sorting-associated protein 39 [K20183]
- VPS41 (124523199): vacuolar protein sorting-associated protein 41 [K20184]
- ATG16L2 (124506402): autophagy-related protein 16-2 [K20868]
- 124526904: neutrophil gelatinase-associated lipocalin-like [K21129]
- UVRAG (124505320): UV radiation resistance-associated gene protein [K21249]
- CYBB (124509440): NADPH oxidase 2 [K21421; EC 1.-.-.-]
- HVCN1 (124518339): voltage-gated hydrogen channel 1 [K22644]
- DNM2 (124523975): dynamin 2 [K23484; EC 3.6.5.5]
- BPI (124503109): bactericidal permeability-increasing protein [K25374]
- TIMD4 (124510102): T-cell immunoglobulin and mucin domain-containing protein 4 [K26936]
- CCZ1 (124519175): vacuolar fusion protein CCZ1, animal type [K27045]
- GAPVD1 (124504151): GTPase-activating protein and VPS9 domain-containing protein 1 [K27566]
